L-phenylalanine biosynthesis in Pseudomonas trivialis

Class: Amino-acid biosynthesis. Proteins placed by automatic annotation (unreviewed entries).

Sub-pathway: phenylpyruvate from prephenate
Step 1 of 1: prephenate dehydratase (EC 4.2.1.51); chorismate mutase (EC 5.4.99.5). Genes: AA957_05950 (A0A0H5A445)
  prephenate + H(+) = 3-phenylpyruvate + CO2 + H2O [RHEA:21648]
  chorismate = prephenate [RHEA:13897]
